MapMan bin: Protein modification > lipidation > glycophosphatidylinositol (GPI) anchor addition > GPI pre-assembly > mannosyltransferase-I complex > alpha-1,4-mannosyltransferase component PIG-M
Species: Selaginella moellendorffii
Database: MapMan bin assignment (PLAZA 5.0)
Identifier: 18.3.4.1.3.1
Parent bin: Protein modification > lipidation > glycophosphatidylinositol (GPI) anchor addition > GPI pre-assembly > mannosyltransferase-I complex

Genes assigned to this bin (1):
- SMO118G0414
